Organism: Porphyrobacter LM 6, genome GCF_001720465.1 (Alphaproteobacteria); 33 of 33 orthologous groups of one pathway present.

- RplA, Ribosomal protein L1 (COG0081): BG023_RS03760 (WP_069309279.1, 230 aa)
- RplB, Ribosomal protein L2 (COG0090): BG023_RS11345 (WP_069310552.1, 278 aa)
- RplC, Ribosomal protein L3 (COG0087): BG023_RS11360 (WP_069310555.1, 264 aa)
- RplD, Ribosomal protein L4 (COG0088): BG023_RS11355 (WP_069310554.1, 207 aa)
- RplE, Ribosomal protein L5 (COG0094): BG023_RS11300 (WP_069310543.1, 193 aa)
- RplF, Ribosomal protein L6P/L9E (COG0097): BG023_RS11285 (WP_069310540.1, 177 aa)
- RplI, Ribosomal protein L9 (COG0359): BG023_RS10615 (WP_069310430.1, 201 aa)
- RplJ, Ribosomal protein L10 (COG0244): BG023_RS00575 (WP_069308723.1, 170 aa)
- RplK, Ribosomal protein L11 (COG0080): BG023_RS03755 (WP_069309278.1, 143 aa)
- RplL, Ribosomal protein L7/L12 (COG0222): BG023_RS00580 (WP_069308724.1, 125 aa)
- RplM, Ribosomal protein L13 (COG0102): BG023_RS01980 (WP_069308965.1, 159 aa)
- RplN, Ribosomal protein L14 (COG0093): BG023_RS11310 (WP_069310545.1, 122 aa)
- RplO, Ribosomal protein L15 (COG0200): BG023_RS11265 (WP_069310537.1, 174 aa)
- RplP, Ribosomal protein L16/L10AE (COG0197): BG023_RS11325 (WP_069310548.1, 144 aa)
- RplQ, Ribosomal protein L17 (COG0203): BG023_RS11230 (WP_069310531.1, 138 aa)
- RplR, Ribosomal protein L18 (COG0256): BG023_RS11280 (WP_069310539.1, 114 aa)
- RplS, Ribosomal protein L19 (COG0335): BG023_RS10695 (WP_069310445.1, 122 aa)
- RplT, Ribosomal protein L20 (COG0292): BG023_RS00975 (WP_069308790.1, 119 aa)
- RplU, Ribosomal protein L21 (COG0261): BG023_RS07240 (WP_069309866.1, 125 aa)
- RplV, Ribosomal protein L22 (COG0091): BG023_RS11335 (WP_069310550.1, 125 aa)
- RplW, Ribosomal protein L23 (COG0089): BG023_RS11350 (WP_069310553.1, 102 aa)
- RplX, Ribosomal protein L24 (COG0198): BG023_RS11305 (WP_069310544.1, 106 aa)
- RplY, Ribosomal protein L25 (general stress protein Ctc) (COG1825): BG023_RS09300 (WP_069310192.1, 200 aa)
- RpmA, Ribosomal protein L27 (COG0211): BG023_RS07245 (WP_066532346.1, 89 aa)
- RpmB, Ribosomal protein L28 (COG0227): BG023_RS01635 (WP_069308906.1, 95 aa)
- RpmC, Ribosomal protein L29 (COG0255): BG023_RS11320 (WP_069310547.1, 70 aa)
- RpmD, Ribosomal protein L30/L7E (COG1841): BG023_RS11270 (WP_069310538.1, 58 aa)
- RpmE, Ribosomal protein L31 (COG0254): BG023_RS07850 (WP_069309966.1, 74 aa)
- RpmF, Ribosomal protein L32 (COG0333): BG023_RS11785 (WP_069310627.1, 58 aa)
- RpmG, Ribosomal protein L33 (COG0267): BG023_RS02975 (WP_017664380.1, 55 aa)
- RpmH, Ribosomal protein L34 (COG0230): BG023_RS00095 (WP_026092078.1, 44 aa)
- RpmI, Ribosomal protein L35 (COG0291): BG023_RS00980 (WP_026092007.1, 67 aa)
- RpmJ, Ribosomal protein L36 (COG0257): BG023_RS00135 (WP_017666014.1, 41 aa)

Pathway or system: Ribosome 50S subunit.
